Pyrimidine salvage in Halorussus pelagicus RC-68

Genome GCF_004087835.1 (Euryarchaeota); 8 of 11 orthologous groups present.

- Cdd, Cytidine deaminase (COG0295; EC 3.5.4.5): EP007_RS12715 (WP_128478595.1, 134 aa)
- SsnA, Cytosine deaminase (COG0402; EC 3.5.4.1): EP007_RS02040 (WP_128476063.1, 337 aa), EP007_RS07780 (WP_128477116.1, 432 aa), EP007_RS08115 (WP_128477177.1, 433 aa), EP007_RS15830 (WP_128478740.1, 338 aa)
- Upp, Uracil phosphoribosyltransferase (COG0035; EC 2.4.2.9): EP007_RS06670 (WP_128476908.1, 225 aa)
- Udk, Uridine kinase (COG0572; EC 2.7.1.48): EP007_RS01240 (WP_128475916.1, 285 aa)
- NrdB, Ribonucleotide reductase beta subunit (COG0208; EC 1.17.4.1): EP007_RS16475 (WP_128478856.1, 328 aa)
- NrdA, Ribonucleotide reductase alpha subunit (COG0209; EC 1.17.4.1): EP007_RS03385 (WP_128476309.1, 1035 aa), EP007_RS16470 (WP_128478855.1, 814 aa)
- Tdk, Thymidine kinase (COG1435; EC 2.7.1.21): EP007_RS02115 (WP_128476077.1, 194 aa)
- Udp, Uridine phosphorylase (COG2820; EC 2.4.2.3): EP007_RS04245 (WP_128476469.1, 243 aa), EP007_RS06960 (WP_128476972.1, 258 aa), EP007_RS12730 (WP_128478012.1, 273 aa)
Not found in this genome: PyrR (COG2065), DeoA (COG0213), URH1 (COG1957)
